L-valine degradation in Armadillidium nasatum

Class: Amino-acid degradation. Proteins placed by automatic annotation (unreviewed entries).

Member: 3-hydroxyisobutyryl-CoA hydrolase (EC 3.1.2.4). Genes: hibch (Anas_10639, A0A5N5TBI2)
  3-hydroxy-2-methylpropanoyl-CoA + H2O = 3-hydroxy-2-methylpropanoate + CoA + H(+) [RHEA:20888]
